L-lysine biosynthesis via DAP pathway in Rheinheimera pacifica

Class: Amino-acid biosynthesis. Proteins placed by automatic annotation (unreviewed entries).

Sub-pathway: (S)-tetrahydrodipicolinate from L-aspartate
Step 1 of 4: aspartate kinase (EC 2.7.2.4). Genes: SAMN05660691_03765 (A0A1H6ND38)
  L-aspartate + ATP = 4-phospho-L-aspartate + ADP [RHEA:23776]
Step 1 of 4: aspartate kinase (EC 2.7.2.4); homoserine dehydrogenase (EC 1.1.1.3). Genes: SAMN05660691_02195 (A0A1H6M542)
  L-aspartate + ATP = 4-phospho-L-aspartate + ADP [RHEA:23776]
  L-homoserine + NADP(+) = L-aspartate 4-semialdehyde + NADPH + H(+) [RHEA:15761]
  L-homoserine + NAD(+) = L-aspartate 4-semialdehyde + NADH + H(+) [RHEA:15757]
Step 2 of 4: aspartate-semialdehyde dehydrogenase (EC 1.2.1.11). Genes: asd (SAMN05660691_02902, A0A1H6MLY0)
  L-aspartate 4-semialdehyde + phosphate + NADP(+) = 4-phospho-L-aspartate + NADPH + H(+) [RHEA:24284]
Step 3 of 4: 4-hydroxy-tetrahydrodipicolinate synthase (EC 4.3.3.7). Genes: dapA (SAMN05660691_03748, A0A1H6N852)
  L-aspartate 4-semialdehyde + pyruvate = (2S,4S)-4-hydroxy-2,3,4,5-tetrahydrodipicolinate + H2O + H(+) [RHEA:34171]
Step 4 of 4: 4-hydroxy-tetrahydrodipicolinate reductase (EC 1.17.1.8). Genes: dapB (SAMN05660691_02833, A0A1H6MQB4)
  (S)-2,3,4,5-tetrahydrodipicolinate + NADP(+) + H2O = (2S,4S)-4-hydroxy-2,3,4,5-tetrahydrodipicolinate + NADPH + H(+) [RHEA:35331]
  (S)-2,3,4,5-tetrahydrodipicolinate + NAD(+) + H2O = (2S,4S)-4-hydroxy-2,3,4,5-tetrahydrodipicolinate + NADH + H(+) [RHEA:35323]

Sub-pathway: LL-2,6-diaminopimelate from (S)-tetrahydrodipicolinate (succinylase route)
Step 1 of 3: 2,3,4,5-tetrahydropyridine-2,6-dicarboxylate N-succinyltransferase (EC 2.3.1.117). Genes: dapD (SAMN05660691_02124, A0A1H6LSC9)
  (S)-2,3,4,5-tetrahydrodipicolinate + succinyl-CoA + H2O = (S)-2-succinylamino-6-oxoheptanedioate + CoA [RHEA:17325]
Step 3 of 3: succinyl-diaminopimelate desuccinylase (EC 3.5.1.18). Genes: dapE (SAMN05660691_03724, A0A1H6NI78)
  N-succinyl-(2S,6S)-2,6-diaminopimelate + H2O = (2S,6S)-2,6-diaminopimelate + succinate [RHEA:22608]

Sub-pathway: DL-2,6-diaminopimelate from LL-2,6-diaminopimelate
Step 1 of 1: diaminopimelate epimerase (EC 5.1.1.7). Genes: dapF (SAMN05660691_03941, A0A1H6NBI8)
  (2S,6S)-2,6-diaminopimelate = meso-2,6-diaminopimelate [RHEA:15393]

Sub-pathway: L-lysine from DL-2,6-diaminopimelate
Step 1 of 1: diaminopimelate decarboxylase (EC 4.1.1.20). Genes: lysA (SAMN05660691_03942, A0A1H6NBN1)
  meso-2,6-diaminopimelate + H(+) = L-lysine + CO2 [RHEA:15101]
